Protein modification > phosphorylation > TKL protein kinase superfamily > protein kinase (LRR-V)
Quercus lobata, MapMan bin assignment (PLAZA 5.0)

Identifier: 18.4.1.5
Parent bin: Protein modification > phosphorylation > TKL protein kinase superfamily

Genes assigned to this bin (7):
- SRF2 (STRUBBELIG-receptor family 2)
- LOC115989466 (protein STRUBBELIG-RECEPTOR FAMILY 6-like)
- LOC115977206 (protein STRUBBELIG-RECEPTOR FAMILY 1-like)
- LOC115955875 (protein STRUBBELIG-RECEPTOR FAMILY 3-like)
- SRF8 (STRUBBELIG-receptor family 8)
- LOC115989205 (protein STRUBBELIG-RECEPTOR FAMILY 5-like)
- QL05p085633
